Carbohydrate-active enzymes of one genome, by CAZy family (locus or protein name [GenBank protein]).
Glycoside Hydrolases (GH) in 49 proteins; GlycosylTransferases (GT) in 23 proteins; Polysaccharide Lyases (PL) in 3 proteins; Carbohydrate Esterases (CE) in 5 proteins; Carbohydrate-Binding Modules (CBM) in 12 proteins

GH2
  CGC63_11925 [ASM70139.1]
  CGC63_01500 [ASM68289.1]
  CGC63_12615 [ASM70256.1]
  CGC63_00050 [ASM68033.1]
GH2+CBM32+CBM32
  CGC63_13210 [ASM70369.1]
GH3
  CGC63_14995 [ASM70685.1]
GH13
  CGC63_03070 [ASM68570.1]
  CGC63_15040 [ASM70694.1]
  CGC63_12385 [ASM70213.1]
  CGC63_14695 [ASM70834.1]
  CGC63_02505 (GtfA) [ASM68470.1]
GH18
  CGC63_02590 [ASM68484.1]
GH20
  CGC63_14660 [ASM70625.1]
GH23
  CGC63_01345 [ASM68260.1]
GH25
  CGC63_11730 [ASM70105.1]
  CGC63_04575 [ASM68843.1]
GH29
  CGC63_14830 (fragment) [ASM70654.1]
GH31
  CGC63_11130 [ASM69993.1]
GH32
  CGC63_15050 [ASM70696.1]
  CGC63_02225 [ASM68417.1]
  CGC63_02540 [ASM68475.1]
GH36
  CGC63_02500 [ASM68469.1]
GH38
  CGC63_15000 [ASM70686.1]
  CGC63_08285 [ASM69542.1]
GH43
  CGC63_02910 [ASM68540.1]
GH43+CBM91
  CGC63_02085 [ASM68390.1]
GH53+CBM13
  CGC63_01505 [ASM68290.1]
GH77
  CGC63_00850 (MalQ) [ASM68168.1]
GH84+CBM32+CBM32
  CGC63_04965 [ASM68920.1]
GH88
  CGC63_02965 [ASM68549.1]
  CGC63_02115 [ASM68396.1]
  CGC63_02920 [ASM68542.1]
GH91
  CGC63_02550 [ASM68477.1]
GH94
  CGC63_02075 (fragment) [ASM70751.1]
GH95
  CGC63_05550 [ASM69030.1]
  CGC63_14865 [ASM70660.1]
GH101
  CGC63_05270 [ASM68979.1]
GH112
  CGC63_12325 (GnpA) [ASM70203.1]
GH125
  CGC63_13365 [ASM70396.1]
GH130
  CGC63_15005 [ASM70687.1]
GH185
  CGC63_14465 [ASM70587.1]
GH190
  CGC63_08595 [ASM69598.1]
GHnc
  CGC63_01640 [ASM68313.1]
GT1
  CGC63_00445 (fragment) [ASM68094.1]
  CGC63_00440 (fragment) [ASM70738.1]
GT2
  CGC63_00460 [ASM68097.1]
  CGC63_04540 [ASM68836.1]
  CGC63_00455 [ASM68096.1]
  CGC63_11440 [ASM70050.1]
  CGC63_04555 [ASM68839.1]
  CGC63_05130 [ASM68951.1]
GT4
  CGC63_04560 [ASM68840.1]
  CGC63_08205 [ASM69527.1]
  CGC63_08200 [ASM69526.1]
GT5
  CGC63_10625 [ASW16445.1]
GT28
  CGC63_13710 [ASM70459.1]
  CGC63_11520 [ASM70065.1]
GT35
  CGC63_14910 [ASM70669.1]
  CGC63_00860 [ASM68170.1]
GT51
  CGC63_03355 [ASM68625.1]
GT119
  CGC63_10815 [ASW16482.1]
  CGC63_05340 [ASM68990.1]
  CGC63_07205 [ASM69335.1]
  CGC63_06670 [ASM69234.1]
GTnc
  CGC63_12655 [ASM70263.1]
  CGC63_00465 [ASM68098.1]
PL8
  CGC63_14875 [ASM70662.1]
  CGC63_02885 [ASM68536.1]
PL12
  CGC63_14860 [ASM70659.1]
CE4
  CGC63_02325 [ASM68436.1]
  CGC63_13655 [ASM70448.1]
  CGC63_04835 [ASM68895.1]
CE9
  CGC63_00170 (NagA) [ASM68045.1]
  CGC63_04465 (NagA) [ASM68821.1]
CBM32+GH85
  CGC63_13585 [ASM70437.1]
CBM34+GH13
  CGC63_02690 [ASM68501.1]
CBM40+GH33
  CGC63_00200 [ASM68050.1]
CBM48+GH13
  CGC63_14600 [ASM70613.1]
  CGC63_09005 [ASM69677.1]
  CGC63_05785 [ASM69074.1]
CBM50
  CGC63_01745 [ASM68332.1]
  CGC63_14105 [ASM70523.1]

Together, these records describe Blautia hansenii DSM 20583.